Pathway: Carbon fixation in photosynthetic organisms - Treponema vincentii
KEGG pathway trz00710
Organism: Treponema vincentii (Prokaryotes > Bacteria > Spirochaetota > Treponema)
Genes are placed on KEGG's reference pathway by orthology. The organism may not use every step.
Class: Metabolism > Energy metabolism

Reductive pentose phosphate cycle (Calvin cycle) (module M00165, partly present):
Step 1: CO2 + D-Ribulose 1,5-bisphosphate => 3-Phospho-D-glycerate. Reaction R00024. No gene is listed for this step.
Step 2: 3-Phospho-D-glycerate => 3-Phospho-D-glyceroyl phosphate. ATP + 3-Phospho-D-glycerate <=> ADP + 3-Phospho-D-glyceroyl phosphate (R01512, EC 2.7.2.3). Catalysed by phosphoglycerate kinase: GWP43_09765.
Step 3: 3-Phospho-D-glyceroyl phosphate => D-Glyceraldehyde 3-phosphate. D-Glyceraldehyde 3-phosphate + Orthophosphate + NAD+ <=> 3-Phospho-D-glyceroyl phosphate + NADH + H+ (R01061, EC 1.2.1.12). Catalysed by glyceraldehyde 3-phosphate dehydrogenase (phosphorylating): gap (GWP43_11055).
Step 4: D-Glyceraldehyde 3-phosphate <=> Glycerone phosphate (R01015, EC 5.3.1.1). Catalysed by triosephosphate isomerase (TIM): GWP43_07180.
Step 5: D-Glyceraldehyde 3-phosphate + Glycerone phosphate => D-Fructose 1,6-bisphosphate. D-Fructose 1,6-bisphosphate <=> Glycerone phosphate + D-Glyceraldehyde 3-phosphate (R01068, EC 4.1.2.13). Catalysed by fructose-bisphosphate aldolase, class I: GWP43_04365.
Step 6: D-Fructose 1,6-bisphosphate => D-Fructose 6-phosphate. Reaction R00762. No gene is listed for this step.
Step 7: D-Fructose 6-phosphate + D-Glyceraldehyde 3-phosphate <=> D-Erythrose 4-phosphate + D-Xylulose 5-phosphate (R01067, EC 2.2.1.1). Catalysed by transketolase: tkt (GWP43_06135).
Step 8: D-Erythrose 4-phosphate + Glycerone phosphate => Sedoheptulose 1,7-bisphosphate. Sedoheptulose 1,7-bisphosphate <=> Glycerone phosphate + D-Erythrose 4-phosphate (R01829, EC 4.1.2.13). Catalysed by fructose-bisphosphate aldolase, class I: GWP43_04365.
Step 9: From the product of step 7: D-Erythrose 4-phosphate + D-Fructose 6-phosphate => Sedoheptulose 7-phosphate + D-Glyceraldehyde 3-phosphate. Reaction R08575. No gene is listed for this step.
Step 10: From the product of step 8: Sedoheptulose 1,7-bisphosphate => Sedoheptulose 7-phosphate. Reaction R01845. No gene is listed for this step.
Step 11: Sedoheptulose 7-phosphate + D-Glyceraldehyde 3-phosphate <=> D-Ribose 5-phosphate + D-Xylulose 5-phosphate (R01641, EC 2.2.1.1). Catalysed by transketolase: tkt.
Step 12: D-Ribose 5-phosphate <=> D-Ribulose 5-phosphate (R01056, EC 5.3.1.6). Catalysed by ribose 5-phosphate isomerase A: rpiA (GWP43_10460); ribose 5-phosphate isomerase B: rpiB (GWP43_03715).
Step 13: From the product of step 11: D-Xylulose 5-phosphate => D-Ribulose 5-phosphate. D-Ribulose 5-phosphate <=> D-Xylulose 5-phosphate (R01529, EC 5.1.3.1). Catalysed by ribulose-phosphate 3-epimerase: rpe (GWP43_09645).
Step 14: D-Ribulose 5-phosphate => D-Ribulose 1,5-bisphosphate. Reaction R01523. No gene is listed for this step.

Further reactions:
* Pyruvate => Phosphoenolpyruvate. ATP + Pyruvate + Orthophosphate <=> AMP + Phosphoenolpyruvate + Diphosphate (R00206, EC 2.7.9.1). Catalysed by pyruvate, orthophosphate dikinase: GWP43_05355, GWP43_09830.
